Beta-ketoadipate pathway in Pseudomonas paraeruginosa

Class: Aromatic compound metabolism. Proteins placed by automatic annotation (unreviewed entries).

Sub-pathway: 5-oxo-4,5-dihydro-2-furylacetate from catechol
Step 1 of 3: catechol 1,2-dioxygenase (EC 1.13.11.1). Genes: catA (CSB93_4017, A0A2R3IMS5)
  catechol + O2 = cis,cis-muconate + 2 H(+) [RHEA:23852]
Step 3 of 3: muconolactone Delta-isomerase (EC 5.3.3.4). Genes: catC (CSB93_4016, A0A2R3J085)
  (S)-muconolactone = (4,5-dihydro-5-oxofuran-2-yl)-acetate [RHEA:12348]

Sub-pathway: acetyl-CoA and succinyl-CoA from 3-oxoadipate
Step 1 of 2: 3-oxoadipate CoA-transferase (EC 2.8.3.6). Genes: CSB93_4527 (A0A069QH78), CSB93_4526 (A0A2R3IR61), catJ (CSB93_1470, A0A2R3IV32), catI (CSB93_1469, A0A2R3IZT3)
  3-oxoadipate + succinyl-CoA = 3-oxoadipyl-CoA + succinate [RHEA:12048]
